Organism: Mus musculus (translated from human by orthology)
Evidence: text mining, prediction, high-throughput screens or automatic expansion of pathway diagrams; not curated as such by hand

Text-mined or predicted regulation:
1. Cdk2 (Cyclin-dependent kinase 2) acts on [this gene product] [NetworKIN; PMID 17570479]
2. Gsk3b (Glycogen synthase kinase-3 beta) acts on [this gene product] [NetworKIN; PMID 17570479]
3. Igf1 (Insulin-like growth factor 1) acts on [this gene product] [REACH, Sparser; PMID 31665227]
4. Mapk14 (Mitogen-activated protein kinase 14) acts on [this gene product] [NetworKIN; PMID 17570479]
5. Sgk3 (Serine/threonine-protein kinase Sgk3) acts on [this gene product] [REACH, Sparser; PMID 31665227]
6. Transcription factors without a cited paper, each regulates transcription of [this gene product]: Ctcf, E2f4, Fos, Foxa1, Spi1, Tfap2c [PAZAR, DoRothEA confidence D]; Mitf [ARACNe-GTEx, PAZAR, DoRothEA confidence D]

Target: Stx7
Identifier: Q8BH40